Platelet homeostasis

Organism: Sus scrofa
Source: Reactome R-SSC-418346

Inferred computationally, by protein orthology, from the curated human pathway; names of forms and residue numbers follow that pathway's proteins.

Parent pathway: Hemostasis
Sub-pathways:
- Platelet sensitization by LDL
- Platelet calcium homeostasis
- Prostacyclin signalling through prostacyclin receptor
- Nitric oxide stimulates guanylate cyclase

PMID: 10798271, 16297879

Steps (the source gives no order):

Reaction 1: Binding of ATP to P2X receptors
P2RX receptors [plasma membrane] + ATP [extracellular region] → P2X purinoreceptors:ATP [plasma membrane]
Where:
  P2RX receptors = any of P2RX1, P2RX2, P2RX3, P2RX4, P2RX5, P2RX6, P2RX7
  P2X purinoreceptors:ATP = complex of P2RX receptors, ATP
PMID: 10228183, 9606184, 12907444
Leads on, in another pathway, to: P2X1-mediated entry of Ca++ from plasma (in Elevation of cytosolic Ca2+ levels)

Reaction 2: PAFAH2 hydrolyses PAF to lyso-PAF and acetate
H2O [cytosol] + PAF [endoplasmic reticulum membrane] → lyso-PAF [endoplasmic reticulum membrane] + CH3COO- [cytosol]
Enzyme or catalyst: PAFAH2 [endoplasmic reticulum membrane], 1-alkyl-2-acetylglycerophosphocholine esterase activity (EC 3.1.1.47)
Where:
  PAF = 2-O-acetyl-1-O-octadecyl-sn-glycero-3-phosphocholine
  lyso-PAF = 1-octadecylglycero-3-phosphocholine
  CH3COO- = acetic acid
PMID: 25707358, 9494101, 21882811

Members (sub-pathways included) (56): APOB, ATP2A1, ATP2A2, ATP2A3, ATP2B1, ATP2B2, ATP2B3, ATP2B4, FGR, GLYPO, IRAG1, ITPR1, ITPR3, LRP8, MAPK14, NOS1, NOS2, P2RX1, P2RX2, P2RX3, P2RX4, P2RX5, P2RX6, P2RX7, PAFAH2, PDE10A, PDE11A, PDE1A, PDE1B, PDE2A, PDE5A, PDE9A, PECAM1, PLA2G4A, PPP2CA, PPP2CB, PPP2R1A, PPP2R1B, PPP2R5A, PPP2R5B, PPP2R5C, PPP2R5D, PPP2R5E, PRKG1, PRKG2, PTGIR, PTPN11, PTPN6, Q7YSG7, SLC8A1, SLC8A2, SLC8A3, SRI, TRPC3, TRPC6, TRPC7